# Des
Organism: Rattus norvegicus (translated from human by orthology)
Identifier: A6JW26

Regulation collected from pathway and interaction resources:
Aurkb (Aurora kinase B) activates (majority of sources) or inhibits Des [BioGRID, HPRD, NCI-PID, PhosphoNetworks, PhosphoPoint, PhosphoSite, RLIMS-P, SIGNOR, SPIKE, Wang, dbPTM, iPTMnet, phosphoELM; PMID 12686604, 10574968, 15630414]
Cdk1 (Cyclin-dependent kinase 1) inhibits Des [NetworKIN, REACH, SIGNOR, Sparser, iPTMnet; PMID 17570479, 27565725, 32042098]
Gsk3a (Glycogen synthase kinase-3 alpha) acts on Des [PhosphoSite; PMID 19764811, 24413773, 29483093]
Rock1 inhibits Des [HPRD, HPRD-phos, PhosphoPoint, PhosphoSite, SIGNOR, iPTMnet, phosphoELM; PMID 10574968, 12686604]
Rock2 acts on Des [HPRD, PhosphoPoint, PhosphoSite, phosphoELM; PMID 10574968, 12686604]
Gsk3b acts on Des [NetworKIN, PhosphoSite; PMID 17570479]
Signalling regulators without a cited paper, each activates Des: A6IWH5 [Wang]
Signalling regulators without a cited paper, each acts on Des: Prkaca [HPRD, PhosphoSite, iPTMnet, phosphoELM]
Myod1 activates (majority of sources) or inhibits Des [ExTRI, GEREDB, HOCOMOCO, PAZAR, Pavlidis2021, SIGNOR, DoRothEA confidence C; PMID 17950683, 25653159, 8062833, 8276797, 8382796, 9497371, 9502427, 9571041]
Myog induces transcription of Des [ExTRI, GEREDB, Pavlidis2021, SIGNOR; PMID 25653159, 8062833, 8276797, 8382796, 9502427]
A0A8I6A0M5 induces transcription of Des [ExTRI, Pavlidis2021, SIGNOR; PMID 8062833, 8382796]
A6IGC9 induces transcription of Des [ExTRI, Pavlidis2021, SIGNOR; PMID 8062833, 8382796]
Mef2c induces transcription of Des [ExTRI, Pavlidis2021; PMID 8062833, 8626009]
A0A0G2JSI8 regulates transcription of Des [HTRIdb; PMID 20610535]
D3ZW47 represses transcription of Des [TRRUST; PMID 22009481]
Elf4 regulates transcription of Des [ORegAnno; PMID 15933209]
Mef2d induces transcription of Des [SIGNOR; PMID 25653159]
Mefv regulates transcription of Des [ORegAnno; PMID 15933209]
Tbp regulates transcription of Des [JASPAR, PAZAR, DoRothEA confidence C; PMID 9571041]
Binding partners, no direction known: Des [HINT, HuRI, IntAct; PMID 21135508, 32296183]; Dsp [HPRD, Lit-BM-17; PMID 9261168]; Ehhadh [HuRI, IntAct; PMID 25416956, 32296183]; Gfap [HINT, HuRI, IntAct; PMID 33961781, 32296183, 32814053]; Mlh1 [IntAct, Lit-BM-17; PMID 20706999]; Nefl [HINT, HuRI, IntAct; PMID 26871637, 33961781, 27107012, 32296183]; Plekha5 [SPIKE; PMID 20936779]; Ppp1r18 [HuRI, IntAct; PMID 25416956, 32296183]; Prph [HINT, HuRI, IntAct; PMID 33961781, 32296183, 32814053]; Sync [HINT, HPRD, Lit-BM-17; PMID 11694502, 33961781]